L-arginine biosynthesis in Agreia pratensis

Class: Amino-acid biosynthesis. Proteins placed by automatic annotation (unreviewed entries).

Sub-pathway: N(2)-acetyl-L-ornithine from L-glutamate
Step 1 of 4: amino-acid N-acetyltransferase (EC 2.3.1.1); glutamate N-acetyltransferase (EC 2.3.1.35). Genes: argJ (SAMN06296010_3063, A0A1X7KYE1)
  L-glutamate + acetyl-CoA = N-acetyl-L-glutamate + CoA + H(+) [RHEA:24292]
  N(2)-acetyl-L-ornithine + L-glutamate = N-acetyl-L-glutamate + L-ornithine [RHEA:15349]
Step 2 of 4: acetylglutamate kinase (EC 2.7.2.8). Genes: argB (SAMN06296010_3062, A0A1X7KYW3)
  N-acetyl-L-glutamate + ATP = N-acetyl-L-glutamyl 5-phosphate + ADP [RHEA:14629]
Step 3 of 4: N-acetyl-gamma-glutamyl-phosphate reductase (EC 1.2.1.38). Genes: argC (SAMN06296010_3064, A0A1X7KXS3)
  N-acetyl-L-glutamate 5-semialdehyde + phosphate + NADP(+) = N-acetyl-L-glutamyl 5-phosphate + NADPH + H(+) [RHEA:21588]

Sub-pathway: carbamoyl phosphate from bicarbonate
Step 1 of 1: carbamoyl-phosphate synthase (glutamine-hydrolyzing) (EC 6.3.5.5). Genes: carA (SAMN06296010_2337, A0A1X7KBU0)
  hydrogencarbonate + L-glutamine + 2 ATP + H2O = carbamoyl phosphate + L-glutamate + 2 ADP + phosphate + 2 H(+) [RHEA:18633]
  L-glutamine + H2O = L-glutamate + NH4(+) [RHEA:15889]
Step 1 of 1: carbamoyl-phosphate synthase (glutamine-hydrolyzing) (EC 6.3.5.5); carbamoyl-phosphate synthase (ammonia) (EC 6.3.4.16). Genes: carB (SAMN06296010_2338, A0A1X7K9N7)
  hydrogencarbonate + L-glutamine + 2 ATP + H2O = carbamoyl phosphate + L-glutamate + 2 ADP + phosphate + 2 H(+) [RHEA:18633]
  hydrogencarbonate + NH4(+) + 2 ATP = carbamoyl phosphate + 2 ADP + phosphate + 2 H(+) [RHEA:18029]

Sub-pathway: L-arginine from L-ornithine and carbamoyl phosphate
Step 2 of 3: argininosuccinate synthase (EC 6.3.4.5). Genes: argG (SAMN06296010_2525, A0A1X7KJF0)
  L-citrulline + L-aspartate + ATP = 2-(N(omega)-L-arginino)succinate + AMP + diphosphate + H(+) [RHEA:10932]
Step 3 of 3: argininosuccinate lyase (EC 4.3.2.1). Genes: argH (SAMN06296010_3059, A0A1X7KZ93)
  2-(N(omega)-L-arginino)succinate = fumarate + L-arginine [RHEA:24020]
